Purine metabolism - Chromohalobacter canadensis
KEGG pathway ccag00230
Organism: Chromohalobacter canadensis (Prokaryotes > Bacteria > other Gammaproteobacteria > Chromohalobacter)
Genes are placed on KEGG's reference pathway by orthology. The organism may not use every step.
Only part of this genome's gene assignments is listed here.
Class: Metabolism > Nucleotide metabolism

## De novo purine biosynthesis, PRPP + glutamine => IMP (module M00048, complete in this genome)
(1) 5-Phospho-alpha-D-ribose 1-diphosphate + L-Glutamine => 5-Phosphoribosylamine. 5-Phosphoribosylamine + Diphosphate + L-Glutamate <=> L-Glutamine + 5-Phospho-alpha-D-ribose 1-diphosphate + H2O (R01072, EC 2.4.2.14). Catalysed by amidophosphoribosyltransferase: purF (SR908_14025).
(2) 5-Phosphoribosylamine => 5'-Phosphoribosylglycinamide. ATP + 5-Phosphoribosylamine + Glycine <=> ADP + Orthophosphate + 5'-Phosphoribosylglycinamide (R04144, EC 6.3.4.13). Catalysed by phosphoribosylamine---glycine ligase: purD (SR908_12040).
(3) 5'-Phosphoribosylglycinamide => 5'-Phosphoribosyl-N-formylglycinamide. 10-Formyltetrahydrofolate + 5'-Phosphoribosylglycinamide <=> Tetrahydrofolate + 5'-Phosphoribosyl-N-formylglycinamide (R04325, EC 2.1.2.2). Catalysed by phosphoribosylglycinamide formyltransferase 1: purN (SR908_01470).
(4) 5'-Phosphoribosyl-N-formylglycinamide => 2-(Formamido)-N1-(5'-phosphoribosyl)acetamidine. ATP + 5'-Phosphoribosyl-N-formylglycinamide + L-Glutamine + H2O <=> ADP + Orthophosphate + 2-(Formamido)-N1-(5'-phosphoribosyl)acetamidine + L-Glutamate (R04463, EC 6.3.5.3). Catalysed by phosphoribosylformylglycinamidine synthase: purL (SR908_11630).
(5) 2-(Formamido)-N1-(5'-phosphoribosyl)acetamidine => Aminoimidazole ribotide. ATP + 2-(Formamido)-N1-(5'-phosphoribosyl)acetamidine <=> ADP + Orthophosphate + Aminoimidazole ribotide (R04208, EC 6.3.3.1). Catalysed by phosphoribosylformylglycinamidine cyclo-ligase: purM (SR908_01465).
(6) Aminoimidazole ribotide => 5-Carboxyamino-1-(5-phospho-D-ribosyl)imidazole. ATP + Aminoimidazole ribotide + HCO3- <=> ADP + Orthophosphate + 5-Carboxyamino-1-(5-phospho-D-ribosyl)imidazole (R07404, EC 6.3.4.18). Catalysed by 5-(carboxyamino)imidazole ribonucleotide synthase: SR908_05475.
(7) 5-Carboxyamino-1-(5-phospho-D-ribosyl)imidazole <=> 1-(5-Phospho-D-ribosyl)-5-amino-4-imidazolecarboxylate (R07405, EC 5.4.99.18). Catalysed by 5-(carboxyamino)imidazole ribonucleotide mutase: purE (SR908_05470).
(8) 1-(5-Phospho-D-ribosyl)-5-amino-4-imidazolecarboxylate <=> 1-(5'-Phosphoribosyl)-5-amino-4-(N-succinocarboxamide)-imidazole. ATP + 1-(5-Phospho-D-ribosyl)-5-amino-4-imidazolecarboxylate + L-Aspartate <=> ADP + Orthophosphate + 1-(5'-Phosphoribosyl)-5-amino-4-(N-succinocarboxamide)-imidazole (R04591, EC 6.3.2.6). Catalysed by phosphoribosylaminoimidazole-succinocarboxamide synthase: purC (SR908_05010).
(9) 1-(5'-Phosphoribosyl)-5-amino-4-(N-succinocarboxamide)-imidazole <=> 1-(5'-Phosphoribosyl)-5-amino-4-imidazolecarboxamide. 1-(5'-Phosphoribosyl)-5-amino-4-(N-succinocarboxamide)-imidazole <=> Fumarate + 1-(5'-Phosphoribosyl)-5-amino-4-imidazolecarboxamide (R04559, EC 4.3.2.2). Catalysed by adenylosuccinate lyase: purB (SR908_02985).
(10) 1-(5'-Phosphoribosyl)-5-amino-4-imidazolecarboxamide => 1-(5'-Phosphoribosyl)-5-formamido-4-imidazolecarboxamide. 10-Formyltetrahydrofolate + 1-(5'-Phosphoribosyl)-5-amino-4-imidazolecarboxamide <=> Tetrahydrofolate + 1-(5'-Phosphoribosyl)-5-formamido-4-imidazolecarboxamide (R04560, EC 2.1.2.3). Catalysed by phosphoribosylaminoimidazolecarboxamide formyltransferase / IMP cyclohydrolase: purH (SR908_02175).
(11) 1-(5'-Phosphoribosyl)-5-formamido-4-imidazolecarboxamide <=> IMP. IMP + H2O <=> 1-(5'-Phosphoribosyl)-5-formamido-4-imidazolecarboxamide (R01127, EC 3.5.4.10). Catalysed by phosphoribosylaminoimidazolecarboxamide formyltransferase / IMP cyclohydrolase: purH.

## Adenine ribonucleotide degradation, AMP => Urate (module M00958, complete in this genome)
(1) AMP => IMP. Reaction R00181.
(2) IMP => Inosine. IMP + H2O <=> Inosine + Orthophosphate (R01126, EC 3.1.3.5, 3.1.3.-). Catalysed by 5'-nucleotidase: SR908_11350; 5'/3'-nucleotidase: surE (SR908_03795); GMP/IMP 5'-nucleotidase: yrfG (SR908_03930).
(3) From the substrate of step 1: AMP => Adenosine. AMP + H2O <=> Adenosine + Orthophosphate (R00183, EC 3.1.3.5). Catalysed by 5'-nucleotidase: SR908_11350; 5'/3'-nucleotidase: surE.
(4) Adenosine => Inosine. Adenosine + H2O <=> Inosine + Ammonia (R01560, EC 3.5.4.4). Catalysed by purine-nucleoside/S-methyl-5'-thioadenosine phosphorylase / adenosine deaminase: pgeF (SR908_09955).
(5) Inosine <=> Hypoxanthine. Inosine + Orthophosphate <=> Hypoxanthine + alpha-D-Ribose 1-phosphate (R01863, EC 2.4.2.1). Catalysed by purine-nucleoside phosphorylase: deoD (SR908_11520); purine-nucleoside/S-methyl-5'-thioadenosine phosphorylase / adenosine deaminase: pgeF.
(6) Hypoxanthine => Xanthine. Hypoxanthine + NAD+ + H2O <=> Xanthine + NADH + H+ (R01768, EC 1.17.1.4). Catalysed by xanthine dehydrogenase YagR molybdenum-binding subunit: SR908_10155; xanthine dehydrogenase YagS FAD-binding subunit: SR908_10150; xanthine dehydrogenase small subunit: xdhA (SR908_16525); xanthine dehydrogenase large subunit: xdhB (SR908_16520).
(7) Xanthine => Urate. Xanthine + NAD+ + H2O <=> Urate + NADH + H+ (R02103, EC 1.17.1.4). Catalysed by xanthine dehydrogenase YagR molybdenum-binding subunit: SR908_10155; xanthine dehydrogenase YagS FAD-binding subunit: SR908_10150; xanthine dehydrogenase small subunit: xdhA; xanthine dehydrogenase large subunit: xdhB.

## Guanine ribonucleotide biosynthesis, IMP => GDP,GTP (module M00050, complete in this genome)
(1) IMP => Xanthosine 5'-phosphate. IMP + NAD+ + H2O <=> Xanthosine 5'-phosphate + NADH + H+ (R01130, EC 1.1.1.205). Catalysed by IMP dehydrogenase: guaB (SR908_11055).
(2) Xanthosine 5'-phosphate => GMP. ATP + Xanthosine 5'-phosphate + Ammonia <=> AMP + Diphosphate + GMP (R01230, EC 6.3.5.2). Catalysed by GMP synthase (glutamine-hydrolysing): guaA (SR908_11060), SR908_11655. Alternatively: ATP + Xanthosine 5'-phosphate + L-Glutamine + H2O <=> AMP + Diphosphate + GMP + L-Glutamate (R01231, EC 6.3.5.2). Catalysed by GMP synthase (glutamine-hydrolysing): guaA, SR908_11655.
(3) GMP <=> GDP. ATP + GMP <=> ADP + GDP (R00332, EC 2.7.4.8). Catalysed by guanylate kinase: gmk (SR908_08115).
(4) GDP <=> GTP. ATP + GDP <=> ADP + GTP (R00330, EC 2.7.4.6). Catalysed by nucleoside-diphosphate kinase: ndk (SR908_05240).

## Adenine ribonucleotide biosynthesis, IMP => ADP,ATP (module M00049, complete in this genome)
(1) IMP => N6-(1,2-Dicarboxyethyl)-AMP. GTP + IMP + L-Aspartate <=> GDP + Orthophosphate + N6-(1,2-Dicarboxyethyl)-AMP (R01135, EC 6.3.4.4). Catalysed by adenylosuccinate synthase: SR908_14100.
(2) N6-(1,2-Dicarboxyethyl)-AMP => AMP. N6-(1,2-Dicarboxyethyl)-AMP <=> Fumarate + AMP (R01083, EC 4.3.2.2). Catalysed by adenylosuccinate lyase: purB.
(3) AMP <=> ADP. ATP + AMP <=> 2 ADP (R00127, EC 2.7.4.3). Catalysed by adenylate kinase: adk (SR908_11745).
(4) ADP <=> ATP. ATP + NDP <=> ADP + Nucleoside triphosphate (R00331, EC 2.7.4.6). Catalysed by nucleoside-diphosphate kinase: ndk.

## Deoxyribonucleotide biosynthesis, ADP/GDP/CDP/UDP => dATP/dGTP/dCTP/dUTP (module M00053, complete in this genome)
(1) ADP => dADP. dADP + Thioredoxin disulfide + H2O <=> Thioredoxin + ADP (R02017, EC 1.17.4.1). Catalysed by ribonucleoside-diphosphate reductase alpha chain: nrdE (SR908_06425), SR908_10820; ribonucleoside-diphosphate reductase beta chain: nrdF (SR908_06420), SR908_10815.
(2) dADP <=> dATP. ATP + dADP <=> ADP + dATP (R01137, EC 2.7.4.6). Catalysed by nucleoside-diphosphate kinase: ndk.
(3) New starting compound: GDP => dGDP. dGDP + Thioredoxin disulfide + H2O <=> GDP + Thioredoxin (R02019, EC 1.17.4.1). Catalysed by ribonucleoside-diphosphate reductase alpha chain: nrdE, SR908_10820; ribonucleoside-diphosphate reductase beta chain: nrdF, SR908_10815.
(4) dGDP <=> dGTP. ATP + dGDP <=> ADP + dGTP (R01857, EC 2.7.4.6). Catalysed by nucleoside-diphosphate kinase: ndk.
(5) New starting compound: CDP => dCDP. dCDP + Thioredoxin disulfide + H2O <=> Thioredoxin + CDP (R02024, EC 1.17.4.1). Catalysed by ribonucleoside-diphosphate reductase alpha chain: nrdE, SR908_10820; ribonucleoside-diphosphate reductase beta chain: nrdF, SR908_10815.
(6) dCDP => dCTP. ATP + dCDP <=> ADP + dCTP (R02326, EC 2.7.4.6). Catalysed by nucleoside-diphosphate kinase: ndk.
(7) New starting compound: UDP => dUDP. dUDP + Thioredoxin disulfide + H2O <=> Thioredoxin + UDP (R02018, EC 1.17.4.1). Catalysed by ribonucleoside-diphosphate reductase alpha chain: nrdE, SR908_10820; ribonucleoside-diphosphate reductase beta chain: nrdF, SR908_10815.
(8) dUDP => dUTP. ATP + dUDP <=> ADP + dUTP (R02331, EC 2.7.4.6). Catalysed by nucleoside-diphosphate kinase: ndk.

## Guanine ribonucleotide degradation, GMP => Urate (module M00959, complete in this genome)
(1) GMP => Guanosine. GMP + H2O <=> Guanosine + Orthophosphate (R01227, EC 3.1.3.5, 3.1.3.-). Catalysed by 5'-nucleotidase: SR908_11350; 5'/3'-nucleotidase: surE; GMP/IMP 5'-nucleotidase: yrfG.
(2) Guanosine <=> Guanine. Guanosine + Orthophosphate <=> Guanine + alpha-D-Ribose 1-phosphate (R02147, EC 2.4.2.1). Catalysed by purine-nucleoside phosphorylase: deoD; purine-nucleoside/S-methyl-5'-thioadenosine phosphorylase / adenosine deaminase: pgeF.
(3) Guanine => Xanthine. Guanine + H2O <=> Xanthine + Ammonia (R01676, EC 3.5.4.3). Catalysed by guanine deaminase: guaD (SR908_16510).
(4) Xanthine => Urate. Reaction R02103 (SR908_10155, SR908_10150, xdhA, xdhB), as in step 7 of module M00958.

## Purine degradation, xanthine => urea (module M00546, partly present)
(1) Xanthine => Urate. Reaction R02103 (SR908_10155, SR908_10150, xdhA, xdhB), as in step 7 of module M00958.
(2) Urate => 5-Hydroxyisourate. Urate + NADH + H+ + Oxygen <=> 5-Hydroxyisourate + NAD+ + H2O (R09514, EC 1.14.13.113). Catalysed by FAD-dependent urate hydroxylase: hpxO (SR908_16500).
(3) 5-Hydroxyisourate => 5-Hydroxy-2-oxo-4-ureido-2,5-dihydro-1H-imidazole-5-carboxylate. 5-Hydroxyisourate + H2O <=> 5-Hydroxy-2-oxo-4-ureido-2,5-dihydro-1H-imidazole-5-carboxylate (R06601, EC 3.5.2.17). Catalysed by 5-hydroxyisourate hydrolase: uraH (SR908_07480), uraH (SR908_07620).
(4) 5-Hydroxy-2-oxo-4-ureido-2,5-dihydro-1H-imidazole-5-carboxylate => (S)-Allantoin. Reaction R06604.
(5) (S)-Allantoin <=> Allantoate. (S)-Allantoin + H2O <=> Allantoate (R02425, EC 3.5.2.5). Catalysed by allantoinase: puuE (SR908_07595).
(6) Allantoate <=> Urea. Reaction R02422.

## Further reactions
* D-Ribose 5-phosphate => 5-Phospho-alpha-D-ribose 1-diphosphate. ATP + D-Ribose 5-phosphate <=> AMP + 5-Phospho-alpha-D-ribose 1-diphosphate (R01049, EC 2.7.6.1). Catalysed by ribose-phosphate pyrophosphokinase: SR908_14995.
* 1-(5'-Phosphoribosyl)-5-amino-4-imidazolecarboxamide <=> 5-Amino-4-imidazolecarboxyamide. 1-(5'-Phosphoribosyl)-5-amino-4-imidazolecarboxamide + Diphosphate <=> 5-Amino-4-imidazolecarboxyamide + 5-Phospho-alpha-D-ribose 1-diphosphate (R04378, EC 2.4.2.7). Catalysed by adenine phosphoribosyltransferase: SR908_01390.
* AMP => Adenine. AMP + H2O <=> Adenine + D-Ribose 5-phosphate (R00182, EC 3.2.2.4). Catalysed by pyrimidine/purine-5'-nucleotide nucleosidase: ppnN (SR908_16635).
* Adenine => Hypoxanthine. Adenine + H2O <=> Hypoxanthine + Ammonia (R01244, EC 3.5.4.2). Catalysed by adenine deaminase: SR908_00795.
* Hypoxanthine => IMP. IMP + Diphosphate <=> Hypoxanthine + 5-Phospho-alpha-D-ribose 1-diphosphate (R01132, EC 2.4.2.8). Catalysed by hypoxanthine phosphoribosyltransferase: SR908_01260.
* Adenine <=> Deoxyadenosine. Deoxyadenosine + Orthophosphate <=> Adenine + 2-Deoxy-D-ribose 1-phosphate (R02557, EC 2.4.2.1). Catalysed by purine-nucleoside phosphorylase: deoD.
* dAMP <=> dADP. ATP + dAMP <=> ADP + dADP (R01547, EC 2.7.4.3). Catalysed by adenylate kinase: adk.
* dAMP <=> Deoxyadenosine. dAMP + H2O <=> Deoxyadenosine + Orthophosphate (R02088, EC 3.1.3.5). Catalysed by 5'-nucleotidase: SR908_11350; 5'/3'-nucleotidase: surE.
* Deoxyinosine <=> Hypoxanthine. Deoxyinosine + Orthophosphate <=> Hypoxanthine + 2-Deoxy-D-ribose 1-phosphate (R02748, EC 2.4.2.1). Catalysed by purine-nucleoside phosphorylase: deoD.
* AMP <=> Adenine. AMP + Diphosphate <=> Adenine + 5-Phospho-alpha-D-ribose 1-diphosphate (R00190, EC 2.4.2.7). Catalysed by adenine phosphoribosyltransferase: SR908_01390.
* Adenosine <=> Adenine. Adenosine + Orthophosphate <=> Adenine + alpha-D-Ribose 1-phosphate (R01561, EC 2.4.2.1). Catalysed by purine-nucleoside phosphorylase: deoD; purine-nucleoside/S-methyl-5'-thioadenosine phosphorylase / adenosine deaminase: pgeF.
* Xanthine => Xanthosine 5'-phosphate. Xanthosine 5'-phosphate + Diphosphate <=> Xanthine + 5-Phospho-alpha-D-ribose 1-diphosphate (R02142, EC 2.4.2.22, 2.4.2.8). Catalysed by hypoxanthine phosphoribosyltransferase: SR908_01260; xanthine phosphoribosyltransferase: gpt (SR908_01385).
* Xanthosine 5'-phosphate => Xanthosine. Xanthosine 5'-phosphate + H2O <=> Xanthosine + Orthophosphate (R02719, EC 3.1.3.5). Catalysed by 5'-nucleotidase: SR908_11350; 5'/3'-nucleotidase: surE.
* Xanthosine <=> Xanthine. Xanthosine + Orthophosphate <=> Xanthine + alpha-D-Ribose 1-phosphate (R02297, EC 2.4.2.1). Catalysed by purine-nucleoside phosphorylase: deoD.
* (S)-Allantoin <=> (R)(-)-Allantoin (R03925, EC 5.1.99.3). Catalysed by allantoin racemase: SR908_07600.
* (S)-Ureidoglycine => (S)-Ureidoglycolate. (S)-Ureidoglycine + H2O <=> (S)-Ureidoglycolate + Ammonia (R05554, EC 3.5.3.26). Catalysed by (S)-ureidoglycine aminohydrolase: SR908_07590.
* (S)-Ureidoglycolate <=> Urea + Glyoxylate. (S)-Ureidoglycolate <=> Glyoxylate + Urea (R00776, EC 4.3.2.3). Catalysed by ureidoglycolate lyase: SR908_07585.
* Urea => HCO3- + Ammonia. Urea + 2 H2O <=> HCO3- + 2 Ammonia (R13420, EC 3.5.1.5). Catalysed by urease subunit alpha: ureC (SR908_02290); urease subunit beta: SR908_02295; urease subunit gamma: SR908_02300.
* P1,P4-Bis(5'-adenosyl)tetraphosphate => ADP. P1,P4-Bis(5'-adenosyl)tetraphosphate + H2O <=> 2 ADP (R00125, EC 3.6.1.41). Catalysed by bis(5'-nucleosyl)-tetraphosphatase (symmetrical): SR908_12105.
* ATP => AMP. ATP + H2O <=> AMP + Diphosphate (R00087, EC 3.6.1.9). Catalysed by nucleoside triphosphate diphosphatase: mazG (SR908_15565).
* 3',5'-Cyclic AMP => AMP. 3',5'-Cyclic AMP + H2O <=> AMP (R00191, EC 3.1.4.53). Catalysed by 3',5'-cyclic-AMP phosphodiesterase: SR908_03440.
* Guanine => GMP. GMP + Diphosphate <=> Guanine + 5-Phospho-alpha-D-ribose 1-diphosphate (R01229, EC 2.4.2.22, 2.4.2.8). Catalysed by hypoxanthine phosphoribosyltransferase: SR908_01260; xanthine phosphoribosyltransferase: gpt.
* dGTP => dGMP. dGTP + H2O <=> dGMP + Diphosphate (R01855, EC 3.6.1.-). Catalysed by XTP/dITP diphosphohydrolase: rdgB (SR908_08465).
* dGMP <=> Deoxyguanosine. dGMP + H2O <=> Deoxyguanosine + Orthophosphate (R01968, EC 3.1.3.5). Catalysed by 5'-nucleotidase: SR908_11350; 5'/3'-nucleotidase: surE.
* dGMP <=> dGDP. ATP + dGMP <=> ADP + dGDP (R02090, EC 2.7.4.8). Catalysed by guanylate kinase: gmk.
* N6-Succino-2-amino-2'-deoxyadenylate => dZMP. N6-Succino-2-amino-2'-deoxyadenylate <=> dZMP + Fumarate (R12851, EC 4.3.2.2). Catalysed by adenylosuccinate lyase: purB.
* dZMP => dZDP. dZMP + ATP <=> dZDP + ADP (R12852, EC 2.7.4.8). Catalysed by guanylate kinase: gmk.
* dZDP => dZTP. dZDP + ATP <=> dZTP + ADP (R12853, EC 2.7.4.6). Catalysed by nucleoside-diphosphate kinase: ndk.
* Deoxyguanosine <=> Guanine. Deoxyguanosine + Orthophosphate <=> Guanine + 2-Deoxy-D-ribose 1-phosphate (R01969, EC 2.4.2.1). Catalysed by purine-nucleoside phosphorylase: deoD.
* dGTP => Deoxyguanosine. dGTP + H2O <=> Deoxyguanosine + Triphosphate (R01856, EC 3.1.5.1). Catalysed by dGTPase: SR908_06875.
* GTP => GMP. GTP + H2O <=> GMP + Diphosphate (R00426, EC 3.6.1.9). Catalysed by nucleoside triphosphate diphosphatase: mazG.
* GTP => Guanosine 3'-diphosphate 5'-triphosphate. ATP + GTP <=> AMP + Guanosine 3'-diphosphate 5'-triphosphate (R00429, EC 2.7.6.5). Catalysed by GTP pyrophosphokinase: relA (SR908_15560); GTP diphosphokinase / guanosine-3',5'-bis(diphosphate) 3'-diphosphatase: spoT (SR908_08125).
* Guanosine 3'-diphosphate 5'-triphosphate <=> Guanosine 3',5'-bis(diphosphate). Guanosine 3'-diphosphate 5'-triphosphate + H2O <=> Guanosine 3',5'-bis(diphosphate) + Orthophosphate (R03409, EC 3.6.1.11, 3.6.1.40). Catalysed by exopolyphosphatase / guanosine-5'-triphosphate,3'-diphosphate pyrophosphatase: ppx (SR908_10430).
* Guanosine 3',5'-bis(diphosphate) <=> GDP. Guanosine 3',5'-bis(diphosphate) + H2O <=> GDP + Diphosphate (R00336, EC 3.1.7.2). Catalysed by GTP diphosphokinase / guanosine-3',5'-bis(diphosphate) 3'-diphosphatase: spoT.
* IDP <=> ITP. ATP + IDP <=> ADP + ITP (R00722, EC 2.7.4.6). Catalysed by nucleoside-diphosphate kinase: ndk.
* ITP => IMP. ITP + H2O <=> IMP + Diphosphate (R00720, EC 3.6.1.66). Catalysed by XTP/dITP diphosphohydrolase: rdgB; nucleoside triphosphate diphosphatase: mazG.
* ADP-ribose => D-Ribose 5-phosphate. ADP-ribose + H2O <=> AMP + D-Ribose 5-phosphate (R01054, EC 3.6.1.13, 3.6.1.-). Catalysed by ADP-ribose diphosphatase: SR908_03450; ADP compounds hydrolase: nudE (SR908_03935).
* alpha-D-Ribose 1-phosphate <=> D-Ribose 5-phosphate (R01057, EC 5.4.2.2, 5.4.2.7). Catalysed by phosphoglucomutase: SR908_15865; phosphopentomutase: SR908_11525; phosphomannomutase / phosphoglucomutase: SR908_05880.
* XTP => Xanthosine 5'-phosphate. XTP + H2O <=> Xanthosine 5'-phosphate + Diphosphate (R02720, EC 3.6.1.66). Catalysed by XTP/dITP diphosphohydrolase: rdgB.
* dIDP <=> dITP. ATP + dIDP <=> ADP + dITP (R03530, EC 2.7.4.6). Catalysed by nucleoside-diphosphate kinase: ndk.
* dITP => 2'-Deoxyinosine 5'-phosphate. dITP + H2O <=> 2'-Deoxyinosine 5'-phosphate + Diphosphate (R03531, EC 3.6.1.66). Catalysed by XTP/dITP diphosphohydrolase: rdgB.
* 3'-AMP => Adenosine. 3'-AMP + H2O <=> Adenosine + Orthophosphate (R01562, EC 3.1.3.6). Catalysed by 5'/3'-nucleotidase: surE.
* Guanosine 3'-phosphate => Guanosine. Guanosine 3'-phosphate + H2O <=> Guanosine + Orthophosphate (R02148, EC 3.1.3.6). Catalysed by 5'/3'-nucleotidase: surE.
* Sulfate => Adenylyl sulfate. ATP + Sulfate <=> Diphosphate + Adenylyl sulfate (R00529, EC 2.7.7.4). Catalysed by bifunctional enzyme CysN/CysC: cysN (SR908_15785); sulfate adenylyltransferase subunit 1: cysN (SR908_03430); sulfate adenylyltransferase subunit 2: cysD (SR908_03435), cysD (SR908_15775).
* Adenylyl sulfate => 3'-Phosphoadenylyl sulfate. ATP + Adenylyl sulfate <=> ADP + 3'-Phosphoadenylyl sulfate (R00509, EC 2.7.1.25). Catalysed by bifunctional enzyme CysN/CysC: cysN.

## Modules complete in this genome
* De novo purine biosynthesis, PRPP + glutamine => IMP (M00048)
* Adenine ribonucleotide biosynthesis, IMP => ADP,ATP (M00049)
* Guanine ribonucleotide biosynthesis, IMP => GDP,GTP (M00050)
* Deoxyribonucleotide biosynthesis, ADP/GDP/CDP/UDP => dATP/dGTP/dCTP/dUTP (M00053)
* PRPP biosynthesis, ribose-5P => PRPP (M00005)
* Guanine ribonucleotide degradation, GMP => Urate (M00959)
* Adenine ribonucleotide degradation, AMP => Urate (M00958)
